Coenzyme metabolism > coenzyme A biosynthesis > phosphopantetheine adenylyl transferase
Brassica oleracea, MapMan bin assignment (PLAZA 5.0)

Identifier: 7.4.5
Parent bin: Coenzyme metabolism > coenzyme A biosynthesis

Genes assigned to this bin (2):
- BolC9t54282H
- BolC7t40861H
